One subsystem of EMBL GEMs Hymenobacter sedentarius DG5B, a genome-scale metabolic model of Hymenobacter sedentarius DG5B: 3 reactions and 2 genes.
The model file names no subsystems; reactions are grouped by the subsystem or pathway that their identifiers have in BiGG, VMH, KEGG or MetaCyc, so a group may be only a fragment of its pathway.

1. Starch hydrolysis by alpha-1,4-amylase and alpha-1,6 pullulanase
   499 H2O + Starch n=1200 repeat units (300 repeat units amylose, 900 repeat units amylopectin, corresponds to potatoe starch) → 100 D-Glucose + 100 Maltose + 300 Maltotriose  (extracellular space)
   Genes: WP_068189972.1 and WP_068196381.1

2. Amylose hydrolysis by alpha-1,4-amylase
   199 H2O + Amylose (n=300 repeat units, alpha-1,4-glc) → 100 D-Glucose + 100 Maltose  (extracellular space)
   Genes: WP_068189972.1

3. Pullulane hydrolysis by alpha-1,6 pullulanase and ?
   399 H2O + Pullulan (n=1200 repeat units, alpha-1,4 and alph-1,6 bounds) → 400 Maltotriose  (extracellular space)
   Genes: WP_068196381.1

Genes: WP_068189972.1, WP_068196381.1

Subsystem: Starch metabolism